Pyridoxine 5'-phosphate biosynthesis in Ahrensia marina

Class: Cofactor biosynthesis. Proteins placed by automatic annotation (unreviewed entries).

Sub-pathway: pyridoxine 5'-phosphate from D-erythrose 4-phosphate
Step 4 of 5: 4-hydroxythreonine-4-phosphate dehydrogenase (EC 1.1.1.262). Genes: pdxA (SU32_03965, A0A0M9GP73)
  4-(phosphooxy)-L-threonine + NAD(+) = 3-amino-2-oxopropyl phosphate + CO2 + NADH [RHEA:32275]
Step 5 of 5: pyridoxine 5'-phosphate synthase (EC 2.6.99.2). Genes: pdxJ (SU32_00710, A0A0N0E8W9)
  3-amino-2-oxopropyl phosphate + 1-deoxy-D-xylulose 5-phosphate = pyridoxine 5'-phosphate + phosphate + 2 H2O + H(+) [RHEA:15265]
